gluconeogenesis I

Organism: Synechococcus sp. PCC 11901
Source: CyanoCyc_PCC11901 (gene list; steps from MetaCyc) (computationally predicted pathway/genome database)

Reaction steps:
1. (S)-malate + NAD+ <=> oxaloacetate + NADH + H+ (EC 1.1.1.37; MALATE-DEH-RXN)
2. oxaloacetate + ATP <=> CO2 + phosphoenolpyruvate + ADP (EC 4.1.1.49; PEPCARBOXYKIN-RXN)
3. (S)-malate + NAD+ => pyruvate + CO2 + NADH (EC 1.1.1.38; 1.1.1.39-RXN)
4. (S)-malate + NADP+ => pyruvate + CO2 + NADPH (EC 1.1.1.40; MALIC-NADP-RXN)
5. H2O + pyruvate + ATP <=> 2 H+ + phosphate + phosphoenolpyruvate + AMP (EC 2.7.9.2; PEPSYNTH-RXN)
   follows step 3
6. phosphoenolpyruvate + H2O <=> 2-phospho-D-glycerate (EC 4.2.1.11; 2PGADEHYDRAT-RXN)
   follows step 2
7. 2-phospho-D-glycerate <=> 3-phospho-D-glycerate (EC 5.4.2.12; 3PGAREARR-RXN)
8. 3-phospho-D-glycerate + ATP <=> 3-phospho-D-glyceroyl phosphate + ADP (EC 2.7.2.3; PHOSGLYPHOS-RXN)
9. H+ + 3-phospho-D-glyceroyl phosphate + NADH <=> D-glyceraldehyde 3-phosphate + phosphate + NAD+ (EC 1.2.1.12; GAPOXNPHOSPHN-RXN)
10. glycerone phosphate <=> D-glyceraldehyde 3-phosphate (EC 5.3.1.1; TRIOSEPISOMERIZATION-RXN)
   follows step 11
11. glycerone phosphate + D-glyceraldehyde 3-phosphate <=> β-D-fructofuranose 1,6-bisphosphate (EC 4.1.2.13; F16ALDOLASE-RXN)
   follows step 9
12. β-D-fructofuranose 1,6-bisphosphate + H2O => β-D-fructofuranose 6-phosphate + phosphate (EC 3.1.3.11; F16BDEPHOS-RXN; location: periplasm (sensu Gram-negative Bacteria), cytosol)
13. β-D-fructofuranose 6-phosphate <=> α-D-glucose 6-phosphate (EC 5.3.1.9; PGLUCISOM-RXN)

Genes (13): FEK30_RS10690, FEK30_RS05700, FEK30_RS10955, FEK30_RS04065, FEK30_RS03145, FEK30_RS12220, FEK30_RS15390, FEK30_RS04410, FEK30_RS05315, FEK30_RS07065, FEK30_RS06320, FEK30_RS14730, FEK30_RS09555

Identifier: GLUCONEO-PWY
Pathway class: Gluconeogenesis
Linked pathways: (S)-malate -> acetyl-CoA + H2O + glyoxylate => H+ + (S)-malate + coenzyme A
Expected taxonomic range: Fungi; Viridiplantae; Archaea; Bacteria
References: PMID 5335797, 20439709, 11815613, 9168612, 15803666, 16109965

Summary (from the reference record of this pathway):
Gluconeogenesis is the generation of glucose from non-sugar carbon substrates such as pyruvate, (S)-lactate, glycerol, and glucogenic amino acids (primarily L-alanine and L-glutamine). The process is essentially the reversal of the glycolysis pathway. However, two glycolytic enzymes catalyze irreversible reactions. In order to enable the pathway to flow in the direction of glucose production, these reactions are catalyzed by other enzymes (EC 3.1.3.11, fructose-bisphosphatase and EC 2.7.9.2, pyruvate, water dikinase) in the opposite direction.

Enzymes of the gluconeogenic pathway are widely distributed in archaea, bacteria, fungi, plants and animals, and are often considered to be central to the origins of metabolism [PMID 15803666]. Note that this pathway describes gluconeogenesis in plants and microorganisms, the mammalian pathway is described at gluconeogenesis III.

Bacteria use gluconeogenesis to synthesize glucose from non-sugar C2 or C3 compounds or the intermediates of the tricarboxylic acid (TCA) cycle when there sufficient amounts of hexose are not available to them [PMID 9168612, 11815613, 16109965, 20439709].

In photosynthetic organisms, the product of photosynthetic carbon fixation (D-glyceraldehyde 3-phosphate) is transported from the chloroplast into the cytoplasm, where it is transformed to hexose phosphate via gluconeogenesis. In plants, these hexose phosphates are used to synthesize sucrose, as documented in sucrose biosynthesis III [Sung88].
